Organism: Arabidopsis thaliana
Source: MapMan bin assignment (MapMan store resource 532)

Genes assigned to this bin (1):
- ABCG31 (pleiotropic drug resistance 3)

MapMan bin: Phytohormone action > abscisic acid > transport > abscisic acid transporter (ABCG31)
Identifier: 11.1.4.2
Parent bin: Phytohormone action > abscisic acid > transport
